Organism: Trifolium pratense
Source: MapMan bin assignment (PLAZA 5.0)

Genes assigned to this bin (1):
- TPR.G14943

MapMan bin: RNA biosynthesis > transcriptional regulation > transcriptional repression > transcriptional co-repressor (ECAP)
Identifier: 15.5.51.2
Parent bin: RNA biosynthesis > transcriptional regulation > transcriptional repression
